Amino sugar and nucleotide sugar metabolism - Arcanobacterium wilhelmae
KEGG pathway awl00520
Organism: Arcanobacterium wilhelmae (Prokaryotes > Bacteria > Actinomycetota > Arcanobacterium)
Derived from the reference map by orthology, which does not show that the pathway is active here.
Class: Metabolism > Glycan biosynthesis and metabolism

[UDP-MurNAc biosynthesis, Fru-6P => UDP-MurNAc (module M00995, complete in this genome)]
1) D-Fructose 6-phosphate => D-Glucosamine 6-phosphate. L-Glutamine + D-Fructose 6-phosphate <=> L-Glutamate + D-Glucosamine 6-phosphate (R00768, EC 2.6.1.16). Catalysed by glutamine---fructose-6-phosphate transaminase (isomerizing): glmS (P8A24_02550).
2) D-Glucosamine 6-phosphate <=> alpha-D-Glucosamine 1-phosphate. alpha-D-Glucosamine 1-phosphate <=> D-Glucosamine 6-phosphate (R02060, EC 5.4.2.10). Catalysed by phosphoglucosamine mutase: glmM (P8A24_02540).
3) alpha-D-Glucosamine 1-phosphate => N-Acetyl-alpha-D-glucosamine 1-phosphate. Acetyl-CoA + alpha-D-Glucosamine 1-phosphate <=> CoA + N-Acetyl-alpha-D-glucosamine 1-phosphate (R05332, EC 2.3.1.157). Catalysed by bifunctional UDP-N-acetylglucosamine pyrophosphorylase / glucosamine-1-phosphate N-acetyltransferase: P8A24_01525.
4) N-Acetyl-alpha-D-glucosamine 1-phosphate => UDP-N-acetyl-alpha-D-glucosamine. UTP + N-Acetyl-alpha-D-glucosamine 1-phosphate <=> Diphosphate + UDP-N-acetyl-alpha-D-glucosamine (R00416, EC 2.7.7.23). Catalysed by bifunctional UDP-N-acetylglucosamine pyrophosphorylase / glucosamine-1-phosphate N-acetyltransferase: P8A24_01525.
5) UDP-N-acetyl-alpha-D-glucosamine => UDP-N-acetyl-3-(1-carboxyvinyl)-D-glucosamine. Phosphoenolpyruvate + UDP-N-acetyl-alpha-D-glucosamine <=> UDP-N-acetyl-3-(1-carboxyvinyl)-D-glucosamine + Orthophosphate (R00660, EC 2.5.1.7). Catalysed by UDP-N-acetylglucosamine 1-carboxyvinyltransferase: murA (P8A24_03535).
6) UDP-N-acetyl-3-(1-carboxyvinyl)-D-glucosamine => UDP-N-acetylmuramate. UDP-N-acetylmuramate + NAD+ <=> UDP-N-acetyl-3-(1-carboxyvinyl)-D-glucosamine + NADH + H+ (R03191, EC 1.3.1.98). Catalysed by UDP-N-acetylmuramate dehydrogenase: P8A24_02275. Alternatively: UDP-N-acetylmuramate + NADP+ <=> UDP-N-acetyl-3-(1-carboxyvinyl)-D-glucosamine + NADPH + H+ (R03192, EC 1.3.1.98). Catalysed by UDP-N-acetylmuramate dehydrogenase: P8A24_02275.

[UDP-Glc biosynthesis, Glc => UDP-Glc (module M00549, complete in this genome)]
1) alpha-D-Glucose => alpha-D-Glucose 6-phosphate. ATP + alpha-D-Glucose <=> ADP + alpha-D-Glucose 6-phosphate (R01786, EC 2.7.1.2). Catalysed by glucokinase: P8A24_07940, P8A24_08160. Alternatively: Polyphosphate + alpha-D-Glucose <=> Polyphosphate + alpha-D-Glucose 6-phosphate (R02189, EC 2.7.1.63). Catalysed by polyphosphate glucokinase: P8A24_02520, P8A24_05365.
2) alpha-D-Glucose 6-phosphate <=> D-Glucose 1-phosphate. D-Glucose 1-phosphate <=> alpha-D-Glucose 6-phosphate (R00959, EC 5.4.2.2). Catalysed by phosphoglucomutase: pgm (P8A24_00745).
3) D-Glucose 1-phosphate <=> UDP-glucose. UTP + D-Glucose 1-phosphate <=> Diphosphate + UDP-glucose (R00289, EC 2.7.7.9). Catalysed by UTP--glucose-1-phosphate uridylyltransferase: P8A24_08600.

[GDP-Man biosynthesis, Fru-6P => GDP-Man (module M01000, complete in this genome)]
1) D-Fructose 6-phosphate <=> D-Mannose 6-phosphate. D-Mannose 6-phosphate <=> D-Fructose 6-phosphate (R00772, EC 5.3.1.8). Catalysed by mannose-6-phosphate isomerase: manA (P8A24_01250).
2) D-Mannose 6-phosphate <=> D-Mannose 1-phosphate (R01818, EC 5.4.2.8). Catalysed by phosphomannomutase: P8A24_02820.
3) D-Mannose 1-phosphate <=> GDP-mannose. GTP + D-Mannose 1-phosphate <=> Diphosphate + GDP-mannose (R00885, EC 2.7.7.13). Catalysed by mannose-1-phosphate guanylyltransferase: P8A24_02775.

[Further reactions]
UDP-glucose <=> UDP-alpha-D-galactose (R00291, EC 5.1.3.2). Catalysed by UDP-glucose 4-epimerase: galE (P8A24_04065).
D-Glucosamine 6-phosphate => D-Fructose 6-phosphate. D-Glucosamine 6-phosphate + H2O <=> D-Fructose 6-phosphate + Ammonia (R00765, EC 3.5.99.6). Catalysed by glucosamine-6-phosphate deaminase: P8A24_07025.
UDP-N-acetyl-alpha-D-glucosamine <=> UDP-N-acetyl-D-mannosamine (R00420, EC 5.1.3.14). Catalysed by UDP-N-acetylglucosamine 2-epimerase (non-hydrolysing): wecB (P8A24_04005).
N-Acetyl-D-mannosamine 6-phosphate <=> N-Acetyl-D-glucosamine 6-phosphate. N-Acetyl-D-glucosamine 6-phosphate <=> N-Acetyl-D-mannosamine 6-phosphate (R02087, EC 5.1.3.9). Catalysed by N-acylglucosamine-6-phosphate 2-epimerase: P8A24_08155.
N-Acetyl-D-glucosamine 6-phosphate => D-Glucosamine 6-phosphate. N-Acetyl-D-glucosamine 6-phosphate + H2O <=> D-Glucosamine 6-phosphate + Acetate (R02059, EC 3.5.1.25). Catalysed by N-acetylglucosamine-6-phosphate deacetylase: P8A24_07020.
N-Acetyl-D-glucosamine => N-Acetyl-D-glucosamine 6-phosphate. Protein N(pi)-phospho-L-histidine + N-Acetyl-D-glucosamine <=> Protein histidine + N-Acetyl-D-glucosamine 6-phosphate (R05199, EC 2.7.1.193). Catalysed by sugar PTS system EIIA component: P8A24_03755, P8A24_08595; N-acetylglucosamine PTS system EIICBA or EIICB component: nagE (P8A24_03750).
Chitobiose => N-Acetyl-D-glucosamine. Chitobiose + H2O <=> 2 N-Acetyl-D-glucosamine (R00022, EC 3.2.1.52). Catalysed by beta-N-acetylhexosaminidase: P8A24_02125.
N-Acetylmuramate => N-Acetylmuramic acid 6-phosphate. N-Acetylmuramate + Protein N(pi)-phospho-L-histidine <=> N-Acetylmuramic acid 6-phosphate + Protein histidine (R08559, EC 2.7.1.192). Catalysed by sugar PTS system EIIA component: P8A24_03755, P8A24_08595.
alpha-D-Glucose 6-phosphate <=> beta-D-Fructose 6-phosphate (R02740, EC 5.3.1.9). Catalysed by glucose-6-phosphate isomerase: pgi (P8A24_02700).
alpha-D-Glucose 6-phosphate <=> D-Fructose 6-phosphate (R13199, EC 5.3.1.9). Catalysed by glucose-6-phosphate isomerase: pgi.
D-Glucose 1-phosphate <=> ADP-glucose. ATP + D-Glucose 1-phosphate <=> Diphosphate + ADP-glucose (R00948, EC 2.7.7.27). Catalysed by glucose-1-phosphate adenylyltransferase: glgC (P8A24_04340).
D-Fructose => D-Fructose 6-phosphate. ATP + D-Fructose <=> ADP + D-Fructose 6-phosphate (R00760, EC 2.7.1.4). Catalysed by fructokinase: P8A24_01730, P8A24_06645.
D-Glucose => alpha-D-Glucose 6-phosphate. Protein N(pi)-phospho-L-histidine + D-Glucose <=> Protein histidine + alpha-D-Glucose 6-phosphate (R02738, EC 2.7.1.199). Catalysed by sugar PTS system EIIA component: P8A24_03755, P8A24_08595.

[Other genes on the map]
wecC (P8A24_04010): UDP-N-acetyl-D-mannosamine dehydrogenase [K02472; EC 1.1.1.336]

[Modules complete in this genome]
UDP-Glc biosynthesis, Glc => UDP-Glc (M00549)
UDP-GlcNAc biosynthesis, prokaryotes, Fru-6P => UDP-GlcNAc (M00909)
UDP-MurNAc biosynthesis, Fru-6P => UDP-MurNAc (M00995)
GDP-Man biosynthesis, Fru-6P => GDP-Man (M01000)
